Beta-alanine biosynthesis II

Organism: Populus trichocarpa
Source: Plant Reactome R-PTI-1119445; GO: obsolete beta-alanine biosynthetic process via 3-hydroxypropionate (GO:0033395)

Inferred computationally, by protein orthology, from the curated rice pathway; names of forms and residue numbers follow that pathway's proteins.

Parent pathway: Amino acid biosynthesis

Steps (the source gives no order; links and order are inferred where one step's product is used by another):

Step 1: FAD+propionyl-CoA->FADH2+Aacrylyl-CoA
Equation: FAD + PROP-CoA -> FADH2 + acryloyl-CoA
Compartment: mitochondrial matrix
Catalysed by: acyl-CoA dehydrogenase, oxidoreductase activity, acting on the CH-CH group of donors (EC 1.3)
Where:
  PROP-CoA = propionyl-CoA(4-)
  acyl-CoA dehydrogenase = any of Homologues of acyl-coenzyme A oxidase (LOC_OS11G39220.1), Homologues of glutaryl-CoA dehydrogenase (LOC_OS01G06600.1)
  Homologues of acyl-coenzyme A oxidase (LOC_OS11G39220.1) = any of LOC7477094, LOC7490225
  Homologues of glutaryl-CoA dehydrogenase (LOC_OS01G06600.1) = any of LOC7466081, LOC7487328
Followed by: step 2

Step 2: acrylyl-CoA+H2O->3-hydroxypropionyl-CoA
Equation: acryloyl-CoA + H2O -> 3-hydroxypropionyl-CoA
Compartment: mitochondrial matrix
Catalysed by: LOC7476291, enoyl-CoA hydratase activity (EC 4.2.1.17)
Where:
  3-hydroxypropionyl-CoA = 3-hydroxypropanoyl-CoA

Members (5): LOC7466081, LOC7476291, LOC7477094, LOC7487328, LOC7490225